A KEGG organism pathway
Organism: Parageobacillus sp. KH3-4 (Prokaryotes > Bacteria > Bacilli > Parageobacillus)
Derived from the reference map by orthology, which does not show that the pathway is active here.

Reaction sequence 1 (genes listed for only part of it):
(1) GTP => Formamidopyrimidine nucleoside triphosphate. GTP + H2O <=> Formamidopyrimidine nucleoside triphosphate (R00428, EC 3.5.4.16). Catalysed by GTP cyclohydrolase IA: folE_1 (PspKH34_02940), folE_2 (PspKH34_12960).
(2) Formamidopyrimidine nucleoside triphosphate => 2,5-Diaminopyrimidine nucleoside triphosphate. Formamidopyrimidine nucleoside triphosphate + H2O <=> 2,5-Diaminopyrimidine nucleoside triphosphate + Formate (R05046, EC 3.5.4.16). Catalysed by GTP cyclohydrolase IA: folE_1, folE_2.
(3) 2,5-Diaminopyrimidine nucleoside triphosphate <=> 2,5-Diamino-6-(5'-triphosphoryl-3',4'-trihydroxy-2'-oxopentyl)-amino-4-oxopyrimidine (R05048, EC 3.5.4.16). Catalysed by GTP cyclohydrolase IA: folE_1, folE_2.
(4) 2,5-Diamino-6-(5'-triphosphoryl-3',4'-trihydroxy-2'-oxopentyl)-amino-4-oxopyrimidine => 7,8-Dihydroneopterin 3'-triphosphate. 7,8-Dihydroneopterin 3'-triphosphate + H2O <=> 2,5-Diamino-6-(5'-triphosphoryl-3',4'-trihydroxy-2'-oxopentyl)-amino-4-oxopyrimidine (R04639, EC 3.5.4.16). Catalysed by GTP cyclohydrolase IA: folE_1, folE_2.
(5) 7,8-Dihydroneopterin 3'-triphosphate => Dihydroneopterin phosphate. Reaction R04638. No gene is listed for this step.
(6) Dihydroneopterin phosphate => 7,8-Dihydroneopterin. Reaction R04621. No gene is listed for this step.
  Alternative to steps 5-6: 7,8-Dihydroneopterin 3'-triphosphate => 7,8-Dihydroneopterin. 7,8-Dihydroneopterin 3'-triphosphate + 3 H2O <=> 7,8-Dihydroneopterin + 3 Orthophosphate (R04620, EC 3.1.3.1). Catalysed by alkaline phosphatase: phoB (PspKH34_18550), PspKH34_21930.
(7) 7,8-Dihydroneopterin => 6-(Hydroxymethyl)-7,8-dihydropterin. 7,8-Dihydroneopterin <=> Glycolaldehyde + 6-(Hydroxymethyl)-7,8-dihydropterin (R03504, EC 4.1.2.25). Catalysed by 7,8-dihydroneopterin aldolase/epimerase/oxygenase: PspKH34_00730.
(8) 6-(Hydroxymethyl)-7,8-dihydropterin => 6-Hydroxymethyl-7,8-dihydropterin diphosphate. ATP + 6-(Hydroxymethyl)-7,8-dihydropterin <=> AMP + 6-Hydroxymethyl-7,8-dihydropterin diphosphate (R03503, EC 2.7.6.3). Catalysed by 2-amino-4-hydroxy-6-hydroxymethyldihydropteridine diphosphokinase: folK (PspKH34_00740).
(9) From the product of step 7: 6-(Hydroxymethyl)-7,8-dihydropterin => Dihydropteroate. 6-(Hydroxymethyl)-7,8-dihydropterin + 4-Aminobenzoate <=> Dihydropteroate + H2O (R03066, EC 2.5.1.15). Catalysed by dihydropteroate synthase: PspKH34_00720.
(10) From the product of step 8: 6-Hydroxymethyl-7,8-dihydropterin diphosphate => Dihydropteroate. 6-Hydroxymethyl-7,8-dihydropterin diphosphate + 4-Aminobenzoate <=> Diphosphate + Dihydropteroate (R03067, EC 2.5.1.15). Catalysed by dihydropteroate synthase: PspKH34_00720.
(11) Dihydropteroate => Dihydrofolate. ATP + Dihydropteroate + L-Glutamate <=> ADP + Orthophosphate + Dihydrofolate (R02237, EC 6.3.2.12, 6.3.2.17). Catalysed by dihydrofolate synthase / folylpolyglutamate synthase: PspKH34_08470.
(12) Dihydrofolate <=> Tetrahydrofolate. Tetrahydrofolate + NAD+ <=> Dihydrofolate + NADH + H+ (R00936, EC 1.5.1.3). Catalysed by dihydrofolate reductase: dfrA (PspKH34_19750). Alternatively: Tetrahydrofolate + NADP+ <=> Dihydrofolate + NADPH + H+ (R00939, EC 1.5.1.3). Catalysed by dihydrofolate reductase: dfrA.

Reaction sequence 2:
(1) GTP => Formamidopyrimidine nucleoside triphosphate. Reaction R00428 (folE_1, folE_2), as in step 1 of reaction sequence 1.
(2) Formamidopyrimidine nucleoside triphosphate => 2,5-Diaminopyrimidine nucleoside triphosphate. Reaction R05046 (folE_1, folE_2), as in step 2 of reaction sequence 1.
(3) 2,5-Diaminopyrimidine nucleoside triphosphate => 2,5-Diamino-6-(5'-triphosphoryl-3',4'-trihydroxy-2'-oxopentyl)-amino-4-oxopyrimidine. Reaction R05048 (folE_1, folE_2), as in step 3 of reaction sequence 1.
(4) 2,5-Diamino-6-(5'-triphosphoryl-3',4'-trihydroxy-2'-oxopentyl)-amino-4-oxopyrimidine => 7,8-Dihydroneopterin 3'-triphosphate. Reaction R04639 (folE_1, folE_2), as in step 4 of reaction sequence 1.
(5) 7,8-Dihydroneopterin 3'-triphosphate => 6-Carboxy-5,6,7,8-tetrahydropterin. 7,8-Dihydroneopterin 3'-triphosphate + H2O <=> 6-Carboxy-5,6,7,8-tetrahydropterin + Acetaldehyde + Triphosphate (R09959, EC 4.1.2.50). Catalysed by 6-pyruvoyltetrahydropterin/6-carboxytetrahydropterin synthase: PspKH34_02950, queD (PspKH34_28220).
(6) 6-Carboxy-5,6,7,8-tetrahydropterin => 7-Carboxy-7-carbaguanine. 6-Carboxy-5,6,7,8-tetrahydropterin <=> 7-Carboxy-7-carbaguanine + Ammonia (R10002, EC 4.3.99.3). Catalysed by 7-carboxy-7-deazaguanine synthase: queE (PspKH34_28210).
(7) 7-Carboxy-7-carbaguanine => 7-Cyano-7-carbaguanine. 2 ATP + Ammonia + 7-Carboxy-7-carbaguanine <=> 2 AMP + 2 Diphosphate + 7-Cyano-7-carbaguanine (R09978, EC 6.3.4.20). Catalysed by 7-cyano-7-deazaguanine synthase: queC (PspKH34_28230).
(8) 7-Cyano-7-carbaguanine => 7-Aminomethyl-7-carbaguanine. 7-Aminomethyl-7-carbaguanine + 2 NADP+ <=> 7-Cyano-7-carbaguanine + 2 NADPH + 2 H+ (R07605, EC 1.7.1.13). Catalysed by 7-cyano-7-deazaguanine reductase: queF (PspKH34_28200).

Reaction sequence 3:
(1) GTP => (8S)-3',8-Cyclo-7,8-dihydroguanosine 5'-triphosphate. GTP + S-Adenosyl-L-methionine + Reduced acceptor <=> (8S)-3',8-Cyclo-7,8-dihydroguanosine 5'-triphosphate + 5'-Deoxyadenosine + L-Methionine + Acceptor (R09394, EC 4.1.99.22). Catalysed by GTP 3',8-cyclase: moaA (PspKH34_29800).
(2) (8S)-3',8-Cyclo-7,8-dihydroguanosine 5'-triphosphate => Precursor Z. (8S)-3',8-Cyclo-7,8-dihydroguanosine 5'-triphosphate + H2O <=> Precursor Z + Diphosphate (R11372, EC 4.6.1.17). Catalysed by cyclic pyranopterin monophosphate synthase: moaC (PspKH34_35820).
(3) Precursor Z => Molybdopterin. Precursor Z + 2 Thiocarboxy-[sulfur-carrier protein] <=> Molybdopterin + 2 Sulfur-carrier protein (R09395, EC 2.8.1.12). Catalysed by molybdopterin synthase catalytic subunit: moaE (PspKH34_29750).
(4) Molybdopterin => Adenylated molybdopterin. ATP + Molybdopterin <=> Diphosphate + Adenylated molybdopterin (R09726, EC 2.7.7.75). Catalysed by molybdopterin adenylyltransferase: moaB (PspKH34_07160).
(5) Adenylated molybdopterin => Molybdoenzyme molybdenum cofactor. Adenylated molybdopterin + Molybdate <=> Molybdoenzyme molybdenum cofactor + AMP + H2O (R09735, EC 2.10.1.1). Catalysed by molybdopterin molybdotransferase: PspKH34_29770.

Further reactions:
  GTP => 2,5-Diamino-6-(5-phospho-D-ribosylamino)pyrimidin-4(3H)-one. GTP + 4 H2O <=> Formate + 2,5-Diamino-6-(5-phospho-D-ribosylamino)pyrimidin-4(3H)-one + 2 Orthophosphate (R00425, EC 3.5.4.25). Catalysed by 3,4-dihydroxy 2-butanone 4-phosphate synthase / GTP cyclohydrolase II: ribBA (PspKH34_12130).
  7,8-Dihydroneopterin 3'-triphosphate => 6-Pyruvoyltetrahydropterin. 7,8-Dihydroneopterin 3'-triphosphate <=> 6-Pyruvoyltetrahydropterin + Triphosphate (R04286, EC 4.2.3.12). Catalysed by 6-pyruvoyltetrahydropterin/6-carboxytetrahydropterin synthase: PspKH34_02950, queD.
  7,8-Dihydroneopterin => 7,8-Dihydroxanthopterin. 7,8-Dihydroneopterin + Oxygen <=> 7,8-Dihydroxanthopterin + Formate + Glycolaldehyde (R11037, EC 1.13.11.81). Catalysed by 7,8-dihydroneopterin aldolase/epimerase/oxygenase: PspKH34_00730.
  7,8-Dihydroneopterin <=> 7,8-Dihydromonapterin (R11073, EC 5.1.99.8). Catalysed by 7,8-dihydroneopterin aldolase/epimerase/oxygenase: PspKH34_00730.
  Dihydrofolate <=> Folate. Dihydrofolate + NAD+ <=> Folate + NADH + H+ (R02235, EC 1.5.1.3). Catalysed by dihydrofolate reductase: dfrA.
  Folate => Tetrahydrofolate. Tetrahydrofolate + 2 NAD+ <=> Folate + 2 NADH + 2 H+ (R00937, EC 1.5.1.3). Catalysed by dihydrofolate reductase: dfrA.
  Tetrahydrofolate <=> THF-L-glutamate. ATP + Tetrahydrofolate + L-Glutamate <=> ADP + Orthophosphate + THF-L-glutamate (R00942, EC 6.3.2.17). Catalysed by dihydrofolate synthase / folylpolyglutamate synthase: PspKH34_08470.
  Folate => Tetrahydrofolate. Tetrahydrofolate + 2 NADP+ <=> Folate + 2 NADPH + 2 H+ (R00940, EC 1.5.1.3). Catalysed by dihydrofolate reductase: dfrA.
  Dihydrofolate <=> Folate. Dihydrofolate + NADP+ <=> Folate + NADPH + H+ (R02236, EC 1.5.1.3). Catalysed by dihydrofolate reductase: dfrA.
  4a-Hydroxytetrahydrobiopterin => Dihydrobiopterin. 4a-Hydroxytetrahydrobiopterin <=> Dihydrobiopterin + H2O (R04734, EC 4.2.1.96). Catalysed by 4a-hydroxytetrahydrobiopterin dehydratase: dcoH (PspKH34_22970).
  7,8-Dihydrobiopterin => Tetrahydrobiopterin. Tetrahydrobiopterin + NADP+ <=> 7,8-Dihydrobiopterin + NADPH + H+ (R11765, EC 1.5.1.3). Catalysed by dihydrofolate reductase: dfrA.
  Molybdoenzyme molybdenum cofactor => Guanylyl molybdenum cofactor. Molybdoenzyme molybdenum cofactor + GTP <=> Guanylyl molybdenum cofactor + Diphosphate (R11581, EC 2.7.7.77). Catalysed by molybdenum cofactor guanylyltransferase: mobA (PspKH34_29910).
  4-Amino-4-deoxychorismate => 4-Aminobenzoate. 4-Amino-4-deoxychorismate <=> 4-Aminobenzoate + Pyruvate (R05553, EC 4.1.3.38). Catalysed by 4-amino-4-deoxychorismate lyase: PspKH34_00710.
  Chorismate => 4-Amino-4-deoxychorismate. Chorismate + 2 L-Glutamine + H2O <=> 4-Amino-4-deoxychorismate + 2 L-Glutamate + Ammonia (R12939, EC 2.6.1.123). Catalysed by 4-amino-4-deoxychorismate synthase (2-amino-4-deoxychorismate-forming) component II: PspKH34_00700; 4-amino-4-deoxychorismate synthase (2-amino-4-deoxychorismate-forming) component I: pabB (PspKH34_00690).
  THF-polyglutamate <=> THF-polyglutamate. ATP + THF-polyglutamate(n) + L-Glutamate <=> ADP + Orthophosphate + THF-polyglutamate(n+1) (R04241, EC 6.3.2.17). Catalysed by dihydrofolate synthase / folylpolyglutamate synthase: PspKH34_08470.

Name of this pathway: Folate biosynthesis - Parageobacillus sp. KH3-4
KEGG pathway parg00790
Class: Metabolism > Metabolism of cofactors and vitamins

Modules complete in this genome:
  Tetrahydrofolate biosynthesis, GTP => THF (M00126)
  Molybdenum cofactor biosynthesis, GTP => molybdenum cofactor (M00880)
  PreQ1 biosynthesis, GTP => 7-Aminomethyl-7-deazaguanine (M00988)
